Organism: Boechera stricta
Source: PlantRegMap
Method: promoter motif matches that lie in conserved elements or pass the FunTFBS conservation filter

Targets with a functional binding site (FunTFBS) (345):
Bostr.7867s0792, Bostr.20903s0101, Bostr.24399s0014, Bostr.7867s0513, Bostr.12659s0284, Bostr.1460s0189, Bostr.0556s0414, Bostr.25219s0276, Bostr.7128s0461, Bostr.13129s0343, Bostr.26675s0122, Bostr.2983s0034, Bostr.12302s0164, Bostr.20903s0106, Bostr.0568s0320, Bostr.13129s0215, Bostr.7200s0045, Bostr.28625s0080, Bostr.2618s0027, Bostr.3640s0015, Bostr.26959s0233, Bostr.22252s0302, Bostr.12659s0219, Bostr.14547s0001, Bostr.3288s0184,
Bostr.1460s0021, Bostr.14547s0016, Bostr.11793s0004, Bostr.26833s0427, Bostr.13158s0241, Bostr.30275s0322, Bostr.8819s0099, Bostr.12863s0002, Bostr.5325s0043, Bostr.13158s0161, Bostr.7867s1251, Bostr.21942s0016, Bostr.13129s0057, Bostr.18473s0385, Bostr.26833s0964, Bostr.20055s0103, Bostr.26527s0302, Bostr.30275s0162, Bostr.0597s0103, Bostr.20129s0191, Bostr.22252s0025, Bostr.30275s0321, Bostr.30275s0104, Bostr.0597s0176, Bostr.7128s0231,
Bostr.10273s0216, Bostr.3640s0040, Bostr.25993s0077, Bostr.18473s0090, Bostr.26833s0260, Bostr.25219s0319, Bostr.7128s0277, Bostr.23794s0531, Bostr.26675s0405, Bostr.7128s0015, Bostr.27895s0149, Bostr.25219s0380, Bostr.22252s0095, Bostr.29246s0010, Bostr.19424s1076, Bostr.2902s0099, Bostr.1460s0172, Bostr.23794s0206, Bostr.25993s0366, Bostr.25219s0303, Bostr.25542s0113, Bostr.13129s0363, Bostr.6251s0161, Bostr.26527s0060, Bostr.6864s0128,
Bostr.19424s0427, Bostr.13671s0368, Bostr.26527s0263, Bostr.2570s0258, Bostr.6864s0169, Bostr.2902s0290, Bostr.20129s0446, Bostr.20129s0184, Bostr.17584s0010, Bostr.3640s0056, Bostr.25219s0337, Bostr.0556s0056, Bostr.25542s0076, Bostr.0568s0051, Bostr.25993s0159, Bostr.0556s0328, Bostr.29223s0112, Bostr.25463s0354, Bostr.7867s1261, Bostr.23997s0023, Bostr.23794s0500, Bostr.10273s0118, Bostr.7903s0176, Bostr.15774s0051, Bostr.7200s0046,
Bostr.3359s0106, Bostr.23794s0422, Bostr.23794s0731, Bostr.19046s0035, Bostr.2128s0123, Bostr.22252s0189, Bostr.26527s0045, Bostr.12659s0295, Bostr.25219s0487, Bostr.3640s0166, Bostr.30275s0196, Bostr.7867s1146, Bostr.23794s0353, Bostr.15774s0069, Bostr.26959s0165, Bostr.10273s0431, Bostr.13671s0052, Bostr.18351s0195, Bostr.10040s0205, Bostr.13129s0482, Bostr.9345s0019, Bostr.25219s0117, Bostr.26959s0161, Bostr.26833s0891, Bostr.30275s0440,
Bostr.18351s0253, Bostr.15774s0223, Bostr.29827s0082, Bostr.13129s0362, Bostr.6864s0018, Bostr.13158s0224, Bostr.20903s0166, Bostr.15774s0167, Bostr.12302s0141, Bostr.2902s0118, Bostr.7305s0073, Bostr.24513s0132, Bostr.24513s0112, Bostr.18351s0196, Bostr.26833s0499, Bostr.22252s0080, Bostr.3359s0180, Bostr.19424s0725, Bostr.7867s1299, Bostr.2570s0028, Bostr.7867s0956, Bostr.26833s0650, Bostr.13083s0066, Bostr.13129s0353, Bostr.23794s0649,
Bostr.24561s0001, Bostr.8819s0069, Bostr.12659s0367, Bostr.2902s0257, Bostr.7867s0571, Bostr.0899s0003, Bostr.7867s1330, Bostr.0568s0467, Bostr.13129s0019, Bostr.7128s0138, Bostr.26675s0338, Bostr.15774s0245, Bostr.7128s0024, Bostr.29827s0295, Bostr.27895s0151, Bostr.2570s0231, Bostr.20129s0296, Bostr.22157s0009, Bostr.10273s0109, Bostr.26833s0353, Bostr.7128s0153, Bostr.11568s0012, Bostr.18351s0034, Bostr.26833s0153, Bostr.2590s0001,
Bostr.26833s0141, Bostr.25993s0506, Bostr.25463s0156, Bostr.26833s0015, Bostr.6864s0229, Bostr.18351s0269, Bostr.19424s0848, Bostr.18351s0073, Bostr.26959s0153, Bostr.10040s0028, Bostr.26675s0004, Bostr.0568s0333, Bostr.15697s0398, Bostr.0124s0172, Bostr.19424s0043, Bostr.10273s0248, Bostr.25219s0245, Bostr.30275s0023, Bostr.13671s0223, Bostr.20055s0101, Bostr.12659s0287, Bostr.22252s0321, Bostr.6251s0103, Bostr.15774s0166, Bostr.25219s0341,
Bostr.30275s0262, Bostr.20505s0015, Bostr.23794s0018, Bostr.13158s0087, Bostr.7200s0062, Bostr.22252s0096, Bostr.25993s0234, Bostr.2128s0166, Bostr.13129s0148, Bostr.12659s0274, Bostr.15774s0239, Bostr.0568s0045, Bostr.13129s0055, Bostr.3877s0058, Bostr.8819s0001, Bostr.25993s0003, Bostr.19427s0008, Bostr.6758s0075, Bostr.19424s0991, Bostr.18351s0437, Bostr.6864s0138, Bostr.20129s0495, Bostr.20505s0080, Bostr.28625s0320, Bostr.22252s0198,
Bostr.19046s0013, Bostr.12659s0374, Bostr.19424s0200, Bostr.20903s0010, Bostr.20129s0535, Bostr.24513s0224, Bostr.4824s0069, Bostr.25219s0431, Bostr.25993s0367, Bostr.20129s0001, Bostr.0568s0144, Bostr.6251s0051, Bostr.24513s0101, Bostr.20903s0009, Bostr.26527s0118, Bostr.25542s0003, Bostr.30057s0082, Bostr.0697s0054, Bostr.26833s0428, Bostr.29827s0239, Bostr.10273s0462, Bostr.24513s0031, Bostr.19424s0139, Bostr.28625s0188, Bostr.0568s0576,
Bostr.3148s0124, Bostr.26527s0391, Bostr.7867s1259, Bostr.7867s0470, Bostr.13129s0440, Bostr.6864s0031, Bostr.25219s0479, Bostr.13671s0043, Bostr.18473s0046, Bostr.20129s0275, Bostr.10689s0064, Bostr.19424s1077, Bostr.19424s1124, Bostr.25993s0006, Bostr.29827s0058, Bostr.10273s0077, Bostr.0697s0059, Bostr.0556s0091, Bostr.25542s0051, Bostr.25542s0210, Bostr.20129s0541, Bostr.7128s0376, Bostr.7867s1260, Bostr.26675s0124, Bostr.7128s0130,
Bostr.2392s0019, Bostr.19424s0255, Bostr.11793s0103, Bostr.1040s0058, Bostr.0568s0343, Bostr.24399s0038, Bostr.13158s0282, Bostr.2570s0123, Bostr.26833s0553, Bostr.7128s0016, Bostr.26959s0186, Bostr.20505s0016, Bostr.2570s0147, Bostr.3288s0039, Bostr.19424s0990, Bostr.20505s0099, Bostr.10273s0459, Bostr.27895s0148, Bostr.7200s0143, Bostr.6864s0184, Bostr.24513s0174, Bostr.26675s0042, Bostr.13404s0004, Bostr.29514s0002, Bostr.23997s0022,
Bostr.13129s0333, Bostr.19424s0957, Bostr.23794s0352, Bostr.2570s0067, Bostr.7867s0653, Bostr.26833s0649, Bostr.18473s0075, Bostr.13083s0047, Bostr.0556s0235, Bostr.13129s0050, Bostr.6864s0006, Bostr.0568s0179, Bostr.2570s0095, Bostr.7128s0278, Bostr.12659s0421, Bostr.23794s0360, Bostr.3359s0030, Bostr.25993s0551, Bostr.28625s0297, Bostr.7867s0418, Bostr.10040s0029, Bostr.7128s0079, Bostr.13175s0055, Bostr.2570s0268, Bostr.7128s0025,
Bostr.20129s0454, Bostr.13671s0071, Bostr.29344s0006, Bostr.25219s0336, Bostr.29044s0055, Bostr.1460s0029, Bostr.13175s0101, Bostr.0556s0726, Bostr.6864s0160, Bostr.7867s0973, Bostr.27895s0035, Bostr.26675s0435, Bostr.2983s0048, Bostr.3148s0011, Bostr.13671s0387, Bostr.22252s0109, Bostr.1460s0194, Bostr.8819s0098, Bostr.3288s0082, Bostr.19424s0788

Targets with a motif in a conserved element (813):
Bostr.0568s0531, Bostr.10689s0042, Bostr.23997s0007, Bostr.15697s0028, Bostr.19424s0450, Bostr.18473s0104, Bostr.25463s0081, Bostr.11793s0032, Bostr.22157s0142, Bostr.30275s0416, Bostr.12659s0014, Bostr.13129s0255, Bostr.3640s0033, Bostr.29514s0047, Bostr.13129s0173, Bostr.0556s0314, Bostr.19424s0821, Bostr.7867s0800, Bostr.20055s0063, Bostr.25993s0174, Bostr.6864s0158, Bostr.9345s0064, Bostr.19424s1099, Bostr.2902s0356, Bostr.30275s0022,
Bostr.22252s0164, Bostr.26527s0207, Bostr.16335s0073, Bostr.13129s0241, Bostr.0568s0521, Bostr.3288s0073, Bostr.12659s0020, Bostr.0568s0254, Bostr.27991s0097, Bostr.8705s0001, Bostr.0597s0171, Bostr.10273s0333, Bostr.28625s0215, Bostr.2902s0156, Bostr.26833s0498, Bostr.26675s0437, Bostr.13671s0048, Bostr.22252s0210, Bostr.13158s0290, Bostr.13218s0001, Bostr.27991s0013, Bostr.25542s0005, Bostr.3640s0020, Bostr.27895s0125, Bostr.28625s0295,
Bostr.3288s0214, Bostr.19424s0363, Bostr.0597s0100, Bostr.13129s0154, Bostr.20910s0015, Bostr.6864s0191, Bostr.25219s0040, Bostr.22252s0236, Bostr.2570s0005, Bostr.23794s0086, Bostr.2902s0367, Bostr.0556s0317, Bostr.7128s0264, Bostr.5022s0108, Bostr.0568s0139, Bostr.3148s0125, Bostr.14881s0003, Bostr.7867s0976, Bostr.0568s0322, Bostr.26527s0292, Bostr.3640s0093, Bostr.12645s0001, Bostr.23794s0357, Bostr.23794s0568, Bostr.29827s0221,
Bostr.0556s0331, Bostr.25993s0570, Bostr.13129s0414, Bostr.6758s0034, Bostr.2618s0041, Bostr.0568s0510, Bostr.22252s0274, Bostr.7867s0828, Bostr.28625s0108, Bostr.26959s0173, Bostr.20129s0152, Bostr.13083s0023, Bostr.19424s0670, Bostr.13671s0030, Bostr.0597s0098, Bostr.2902s0144, Bostr.12722s0030, Bostr.0568s0526, Bostr.26675s0037, Bostr.26326s0094, Bostr.7867s0478, Bostr.15774s0102, Bostr.23794s0087, Bostr.10040s0085, Bostr.13129s0490,
Bostr.13129s0472, Bostr.7867s1403, Bostr.13671s0458, Bostr.25993s0145, Bostr.7200s0024, Bostr.14419s0061, Bostr.18473s0012, Bostr.7128s0251, Bostr.20505s0075, Bostr.13671s0291, Bostr.0697s0077, Bostr.25219s0113, Bostr.18351s0223, Bostr.6769s0006, Bostr.22252s0060, Bostr.5022s0058, Bostr.7867s0831, Bostr.7867s0532, Bostr.4825s0015, Bostr.23794s0613, Bostr.2983s0150, Bostr.23794s0241, Bostr.30275s0007, Bostr.7128s0408, Bostr.20129s0538,
Bostr.7867s1209, Bostr.18351s0277, Bostr.24513s0217, Bostr.7128s0217, Bostr.3288s0169, Bostr.25993s0337, Bostr.7867s1157, Bostr.7903s0136, Bostr.0597s0133, Bostr.26527s0442, Bostr.28625s0293, Bostr.26527s0206, Bostr.13129s0332, Bostr.20903s0053, Bostr.13671s0352, Bostr.29044s0104, Bostr.30275s0215, Bostr.7867s0290, Bostr.10040s0013, Bostr.19424s0360, Bostr.2618s0009, Bostr.0568s0473, Bostr.18351s0061, Bostr.22252s0131, Bostr.2618s0006,
Bostr.26527s0130, Bostr.7867s0006, Bostr.2983s0144, Bostr.24513s0128, Bostr.7867s0407, Bostr.2021s0132, Bostr.7128s0406, Bostr.22252s0248, Bostr.3359s0072, Bostr.26959s0417, Bostr.23794s0525, Bostr.26959s0011, Bostr.0556s0064, Bostr.13175s0033, Bostr.25463s0067, Bostr.13175s0100, Bostr.25219s0509, Bostr.3148s0258, Bostr.3288s0168, Bostr.2570s0069, Bostr.19424s1121, Bostr.13129s0100, Bostr.2618s0016, Bostr.10689s0008, Bostr.11793s0030,
Bostr.26326s0104, Bostr.0697s0021, Bostr.15697s0382, Bostr.13158s0353, Bostr.13129s0107, Bostr.7128s0606, Bostr.15774s0256, Bostr.2983s0153, Bostr.7128s0074, Bostr.26833s0509, Bostr.25219s0061, Bostr.13129s0115, Bostr.25993s0312, Bostr.7903s0070, Bostr.10058s0037, Bostr.23794s0351, Bostr.2021s0109, Bostr.25219s0395, Bostr.25219s0310, Bostr.10273s0046, Bostr.7903s0078, Bostr.25993s0289, Bostr.5325s0009, Bostr.0124s0138, Bostr.0899s0002,
Bostr.23794s0474, Bostr.3288s0034, Bostr.19424s0808, Bostr.13158s0032, Bostr.13158s0021, Bostr.0568s0182, Bostr.7365s0057, Bostr.26675s0346, Bostr.5022s0107, Bostr.13175s0031, Bostr.2570s0249, Bostr.3640s0003, Bostr.10040s0012, Bostr.0568s0149, Bostr.15697s0227, Bostr.7128s0574, Bostr.30275s0470, Bostr.23794s0239, Bostr.20129s0528, Bostr.29044s0040, Bostr.28625s0144, Bostr.7867s0232, Bostr.10273s0215, Bostr.6251s0130, Bostr.29223s0102,
Bostr.13158s0289, Bostr.0556s0705, Bostr.13158s0272, Bostr.5763s0067, Bostr.0124s0066, Bostr.15697s0455, Bostr.29246s0042, Bostr.7867s0949, Bostr.7867s0320, Bostr.28625s0292, Bostr.25993s0181, Bostr.5022s0057, Bostr.10273s0168, Bostr.23794s0064, Bostr.23794s0607, Bostr.26527s0363, Bostr.25219s0544, Bostr.13129s0161, Bostr.1460s0072, Bostr.1460s0134, Bostr.19424s0598, Bostr.18473s0195, Bostr.26833s0088, Bostr.26675s0217, Bostr.5325s0034,
Bostr.12659s0348, Bostr.25570s0009, Bostr.2570s0053, Bostr.5022s0151, Bostr.26675s0321, Bostr.0124s0014, Bostr.9345s0065, Bostr.22495s0006, Bostr.30275s0165, Bostr.29827s0159, Bostr.3640s0014, Bostr.1460s0031, Bostr.12302s0004, Bostr.0697s0152, Bostr.26326s0073, Bostr.11793s0036, Bostr.25993s0275, Bostr.13158s0151, Bostr.7365s0024, Bostr.7128s0477, Bostr.19424s0120, Bostr.3877s0063, Bostr.7867s0449, Bostr.25219s0545, Bostr.7128s0265,
Bostr.0556s0094, Bostr.3359s0042, Bostr.18473s0011, Bostr.21132s0013, Bostr.2902s0119, Bostr.7128s0287, Bostr.6251s0062, Bostr.19424s1131, Bostr.28625s0179, Bostr.25219s0344, Bostr.19424s0903, Bostr.25542s0160, Bostr.12659s0120, Bostr.7867s0160, Bostr.19424s0969, Bostr.15774s0039, Bostr.23794s0526, Bostr.19424s0842, Bostr.13129s0250, Bostr.15697s0375, Bostr.22157s0106, Bostr.29044s0110, Bostr.10273s0293, Bostr.10199s0135, Bostr.3359s0110,
Bostr.3877s0034, Bostr.3640s0172, Bostr.20903s0065, Bostr.20055s0040, Bostr.2128s0154, Bostr.12659s0385, Bostr.2902s0220, Bostr.0568s0470, Bostr.22252s0278, Bostr.16335s0074, Bostr.19046s0068, Bostr.23794s0708, Bostr.22157s0030, Bostr.19046s0078, Bostr.6251s0059, Bostr.0568s0475, Bostr.11793s0022, Bostr.0124s0038, Bostr.7867s1272, Bostr.10689s0119, Bostr.22252s0279, Bostr.20903s0168, Bostr.2570s0159, Bostr.25993s0224, Bostr.2902s0034,
Bostr.20129s0230, Bostr.3288s0053, Bostr.21554s0008, Bostr.23794s0266, Bostr.3359s0046, Bostr.13158s0285, Bostr.12659s0010, Bostr.27895s0164, Bostr.23794s0597, Bostr.12659s0029, Bostr.13671s0148, Bostr.13129s0163, Bostr.26527s0131, Bostr.7128s0258, Bostr.19424s0210, Bostr.25993s0230, Bostr.25993s0372, Bostr.15697s0162, Bostr.13158s0095, Bostr.7128s0067, Bostr.15774s0059, Bostr.28794s0002, Bostr.25219s0062, Bostr.4824s0045, Bostr.10689s0130,
Bostr.23794s0303, Bostr.0556s0718, Bostr.25542s0123, Bostr.23794s0733, Bostr.6864s0047, Bostr.22252s0119, Bostr.26833s0736, Bostr.13671s0208, Bostr.7867s1225, Bostr.23794s0598, Bostr.22252s0206, Bostr.26527s0285, Bostr.30275s0214, Bostr.7867s0712, Bostr.2983s0184, Bostr.26833s0304, Bostr.26959s0232, Bostr.13671s0465, Bostr.7903s0044, Bostr.0568s0267, Bostr.15697s0424, Bostr.2618s0038, Bostr.13671s0149, Bostr.29223s0041, Bostr.0697s0153,
Bostr.23794s0476, Bostr.7128s0552, Bostr.26833s0406, Bostr.20505s0140, Bostr.13671s0132, Bostr.15697s0229, Bostr.15654s0005, Bostr.26675s0263, Bostr.13175s0015, Bostr.12302s0102, Bostr.2128s0171, Bostr.7867s0763, Bostr.26527s0353, Bostr.3359s0133, Bostr.13671s0258, Bostr.23794s0203, Bostr.7867s0975, Bostr.1460s0156, Bostr.25993s0004, Bostr.25219s0556, Bostr.7867s1509, Bostr.20129s0209, Bostr.13208s0046, Bostr.12302s0104, Bostr.19424s0279,
Bostr.2902s0280, Bostr.7867s1626, Bostr.7867s1138, Bostr.23794s0170, Bostr.25463s0394, Bostr.22252s0342, Bostr.19424s0789, Bostr.13175s0034, Bostr.25219s0511, Bostr.23794s0100, Bostr.25993s0274, Bostr.13158s0096, Bostr.25219s0527, Bostr.26833s0677, Bostr.15697s0432, Bostr.13175s0061, Bostr.12659s0127, Bostr.19424s0134, Bostr.29827s0122, Bostr.13129s0021, Bostr.19424s0982, Bostr.9345s0043, Bostr.10040s0196, Bostr.3640s0049, Bostr.15697s0450,
Bostr.24513s0138, Bostr.18473s0348, Bostr.18473s0347, Bostr.0568s0068, Bostr.7867s1458, Bostr.23794s0202, Bostr.2983s0185, Bostr.9638s0049, Bostr.19424s0820, Bostr.15774s0254, Bostr.4824s0071, Bostr.7867s1581, Bostr.29223s0101, Bostr.10199s0136, Bostr.6864s0233, Bostr.13158s0297, Bostr.25463s0214, Bostr.25542s0236, Bostr.13129s0117, Bostr.10273s0443, Bostr.2128s0169, Bostr.26833s0254, Bostr.0568s0024, Bostr.22157s0057, Bostr.19424s0053,
Bostr.5325s0111, Bostr.0556s0182, Bostr.26833s0033, Bostr.7128s0081, Bostr.23794s0577, Bostr.25219s0311, Bostr.18473s0319, Bostr.7867s1135, Bostr.19424s0526, Bostr.26326s0093, Bostr.22157s0050, Bostr.25993s0116, Bostr.26675s0208, Bostr.7867s0866, Bostr.20505s0070, Bostr.26959s0231, Bostr.12659s0212, Bostr.0556s0066, Bostr.0568s0066, Bostr.20129s0160, Bostr.25463s0271, Bostr.7305s0021, Bostr.7903s0069, Bostr.7867s0844, Bostr.7200s0061,
Bostr.25993s0444, Bostr.7128s0428, Bostr.5022s0010, Bostr.0568s0373, Bostr.25219s0510, Bostr.10689s0096, Bostr.28625s0149, Bostr.13129s0483, Bostr.20055s0043, Bostr.7867s0927, Bostr.7903s0005, Bostr.2902s0372, Bostr.2570s0252, Bostr.22252s0107, Bostr.22252s0348, Bostr.29044s0102, Bostr.29344s0001, Bostr.10689s0063, Bostr.19424s0740, Bostr.3288s0186, Bostr.3288s0058, Bostr.23794s0313, Bostr.7867s0148, Bostr.0597s0077, Bostr.25993s0371,
Bostr.18473s0362, Bostr.6251s0057, Bostr.26833s0338, Bostr.25993s0223, Bostr.7867s0715, Bostr.1460s0192, Bostr.22157s0027, Bostr.13129s0155, Bostr.25219s0287, Bostr.2618s0063, Bostr.0697s0062, Bostr.15697s0216, Bostr.25542s0161, Bostr.2902s0366, Bostr.23794s0608, Bostr.26833s0191, Bostr.18473s0305, Bostr.0568s0274, Bostr.20910s0009, Bostr.18351s0333, Bostr.19427s0015, Bostr.7867s0608, Bostr.30275s0134, Bostr.13129s0446, Bostr.18473s0008,
Bostr.2199s0018, Bostr.4824s0062, Bostr.3148s0183, Bostr.23794s0226, Bostr.26527s0081, Bostr.23794s0225, Bostr.0568s0338, Bostr.19424s1103, Bostr.7867s1084, Bostr.25993s0144, Bostr.12659s0009, Bostr.19424s0361, Bostr.16335s0080, Bostr.29827s0051, Bostr.0697s0082, Bostr.19424s0065, Bostr.10273s0097, Bostr.7128s0184, Bostr.12659s0312, Bostr.7867s0512, Bostr.24513s0056, Bostr.2902s0165, Bostr.2570s0241, Bostr.6864s0036, Bostr.26833s0526,
Bostr.7305s0083, Bostr.26833s0180, Bostr.11793s0023, Bostr.3359s0020, Bostr.7867s0990, Bostr.0556s0478, Bostr.29827s0264, Bostr.10689s0061, Bostr.7867s1389, Bostr.0568s0162, Bostr.7867s1597, Bostr.0556s0258, Bostr.5325s0141, Bostr.18473s0166, Bostr.25542s0230, Bostr.20129s0063, Bostr.20505s0105, Bostr.20505s0087, Bostr.29827s0274, Bostr.10040s0100, Bostr.19424s1013, Bostr.25219s0265, Bostr.18351s0422, Bostr.9345s0008, Bostr.22157s0068,
Bostr.26527s0205, Bostr.3359s0038, Bostr.12659s0006, Bostr.0124s0181, Bostr.26527s0278, Bostr.13158s0182, Bostr.0697s0105, Bostr.26959s0383, Bostr.2128s0127, Bostr.7365s0055, Bostr.10199s0140, Bostr.30275s0475, Bostr.13129s0162, Bostr.7128s0252, Bostr.27991s0078, Bostr.6251s0102, Bostr.7867s0654, Bostr.7867s1423, Bostr.10199s0059, Bostr.15697s0085, Bostr.10040s0241, Bostr.30275s0200, Bostr.18473s0007, Bostr.10273s0154, Bostr.2128s0040,
Bostr.6864s0048, Bostr.13158s0359, Bostr.13158s0140, Bostr.30275s0240, Bostr.7128s0154, Bostr.10273s0105, Bostr.7867s1171, Bostr.7867s0037, Bostr.15774s0347, Bostr.15697s0072, Bostr.26675s0400, Bostr.0124s0013, Bostr.13158s0217, Bostr.8819s0058, Bostr.2902s0104, Bostr.28625s0288, Bostr.3288s0025, Bostr.13129s0419, Bostr.7128s0282, Bostr.10273s0163, Bostr.1460s0113, Bostr.9345s0010, Bostr.2021s0123, Bostr.13671s0050, Bostr.1460s0135,
Bostr.3148s0166, Bostr.19424s0778, Bostr.13129s0106, Bostr.13129s0092, Bostr.20129s0533, Bostr.2128s0084, Bostr.10199s0118, Bostr.9017s0012, Bostr.3359s0134, Bostr.7867s1398, Bostr.0556s0585, Bostr.3148s0270, Bostr.8169s0029, Bostr.28243s0060, Bostr.0597s0122, Bostr.0568s0015, Bostr.9638s0033, Bostr.22252s0108, Bostr.12659s0021, Bostr.9345s0049, Bostr.25993s0243, Bostr.26833s0542, Bostr.7867s0830, Bostr.2902s0218, Bostr.26675s0436,
Bostr.0556s0067, Bostr.10689s0097, Bostr.7867s0605, Bostr.1601s0004, Bostr.26527s0336, Bostr.30275s0110, Bostr.2902s0046, Bostr.26833s0833, Bostr.12722s0036, Bostr.26959s0005, Bostr.19424s0582, Bostr.13158s0354, Bostr.19424s0851, Bostr.7903s0159, Bostr.13158s0319, Bostr.7867s1139, Bostr.7200s0095, Bostr.23794s0713, Bostr.26833s0952, Bostr.7867s1407, Bostr.0568s0541, Bostr.0556s0320, Bostr.7128s0607, Bostr.0697s0133, Bostr.23794s0262,
Bostr.10273s0106, Bostr.23794s0058, Bostr.7128s0240, Bostr.0556s0313, Bostr.7128s0137, Bostr.18351s0027, Bostr.25993s0443, Bostr.15697s0236, Bostr.25993s0060, Bostr.3640s0100, Bostr.7867s1393, Bostr.25219s0463, Bostr.23794s0784, Bostr.26833s0697, Bostr.7128s0021, Bostr.19046s0026, Bostr.18351s0012, Bostr.9017s0008, Bostr.0568s0451, Bostr.15697s0451, Bostr.18473s0334, Bostr.26527s0050, Bostr.7867s0849, Bostr.0568s0372, Bostr.0597s0175,
Bostr.12659s0202, Bostr.0556s0123, Bostr.19424s0472, Bostr.12659s0190, Bostr.25219s0383, Bostr.13158s0106, Bostr.20129s0536, Bostr.13671s0257, Bostr.23794s0162, Bostr.19424s0705, Bostr.29246s0007, Bostr.7200s0051, Bostr.10040s0101, Bostr.26959s0404, Bostr.22157s0152, Bostr.20903s0062, Bostr.30275s0471, Bostr.18473s0101, Bostr.9345s0057, Bostr.25542s0200, Bostr.7867s0977, Bostr.26959s0008, Bostr.13129s0062, Bostr.13175s0016, Bostr.20505s0088,
Bostr.2983s0049, Bostr.25219s0394, Bostr.7128s0661, Bostr.6251s0045, Bostr.18351s0423, Bostr.7200s0191, Bostr.20505s0042, Bostr.29223s0145, Bostr.13671s0174, Bostr.2902s0120, Bostr.0568s0260, Bostr.25993s0298, Bostr.7305s0003, Bostr.23794s0054, Bostr.12659s0100, Bostr.27895s0074, Bostr.2902s0364, Bostr.25993s0154, Bostr.28625s0178, Bostr.7128s0270, Bostr.26833s0587, Bostr.25542s0018, Bostr.14419s0062, Bostr.13158s0196, Bostr.13158s0178,
Bostr.25993s0233, Bostr.2983s0181, Bostr.7128s0691, Bostr.19424s0908, Bostr.25219s0299, Bostr.15697s0196, Bostr.29827s0064, Bostr.19427s0023, Bostr.3359s0135, Bostr.23794s0085, Bostr.22252s0310, Bostr.18473s0032, Bostr.11793s0043, Bostr.13671s0078, Bostr.2570s0055, Bostr.20129s0120, Bostr.22252s0134, Bostr.20505s0107, Bostr.25219s0262, Bostr.7903s0086, Bostr.7867s0631, Bostr.9345s0015, Bostr.26675s0193, Bostr.7903s0131, Bostr.0568s0168,
Bostr.5763s0014, Bostr.7867s0799, Bostr.7867s1237, Bostr.20129s0341, Bostr.0597s0120, Bostr.25463s0247, Bostr.20129s0390, Bostr.28625s0153, Bostr.26959s0360, Bostr.12645s0002, Bostr.6864s0165, Bostr.30275s0335, Bostr.29223s0136, Bostr.7903s0030, Bostr.13129s0172, Bostr.20129s0506, Bostr.2199s0002, Bostr.26675s0154, Bostr.5325s0114, Bostr.7128s0061, Bostr.0568s0509, Bostr.13208s0005, Bostr.20505s0141, Bostr.7867s0883, Bostr.2983s0170,
Bostr.11793s0037, Bostr.12659s0002, Bostr.19424s0796, Bostr.10273s0252, Bostr.15774s0225, Bostr.7867s0575, Bostr.26527s0471, Bostr.7128s0239, Bostr.26527s0418, Bostr.22252s0112, Bostr.7867s1484, Bostr.18473s0194, Bostr.25463s0360

Regulon: Bostr.28625s0184 targets
